Regulon: OPUNC10G16830 targets
Species: Oryza punctata
Database: PlantRegMap
Method: promoter scan with the factor's binding motif, no further support

Genes with the motif in their promoter (802):
OPUNC06G17690, OPUNC06G24100, OPUNC09G15180, OPUNC09G17940, OPUNC11G02760, OPUNC06G17300, OPUNC08G10240, OPUNC01G21550, OPUNC05G17540, OPUNC10G11700, OPUNC12G11520, OPUNC04G10140, EPlOPUG00000004833, OPUNC10G07790, OPUNC01G41900, OPUNC09G15720, OPUNC08G09400, OPUNC01G17050, OPUNC07G05470, OPUNC07G05370, OPUNC07G05790, OPUNC06G15050, OPUNC10G12720, OPUNC12G18030, OPUNC02G06110,
EPlOPUG00000001499, OPUNC03G35270, OPUNC08G18920, OPUNC04G23510, OPUNC05G13160, OPUNC08G10880, OPUNC06G01880, OPUNC12G03490, OPUNC04G04920, OPUNC01G44240, OPUNC11G06700, OPUNC04G16390, OPUNC11G14600, OPUNC05G23170, OPUNC05G11590, OPUNC11G11700, OPUNC02G10940, OPUNC12G14730, OPUNC01G21560, OPUNC04G06700, OPUNC08G03100, OPUNC01G20530, OPUNC03G38450, OPUNC10G14570, OPUNC04G01180,
EPlOPUG00000004667, OPUNC08G09420, OPUNC05G24420, OPUNC04G14570, OPUNC08G19740, OPUNC01G05530, OPUNC10G10110, OPUNC01G22330, OPUNC08G14290, OPUNC04G08280, OPUNC12G17260, OPUNC01G33410, OPUNC10G17660, OPUNC03G30590, OPUNC06G00630, OPUNC01G12610, OPUNC06G07760, OPUNC01G04920, OPUNC11G11020, OPUNC11G11610, OPUNC05G09510, EPlOPUG00000000209, OPUNC11G07920, OPUNC10G11980, OPUNC05G19580,
OPUNC07G07700, OPUNC04G26840, EPlOPUG00000003124, OPUNC02G22600, OPUNC09G18660, OPUNC06G16650, OPUNC07G07480, OPUNC08G02510, EPlOPUG00000002854, EPlOPUG00000003702, OPUNC09G04820, OPUNC01G03790, OPUNC04G04300, OPUNC12G17710, EPlOPUG00000002443, OPUNC12G07370, EPlOPUG00000004629, OPUNC09G02270, OPUNC11G01400, OPUNC04G08160, OPUNC05G03140, OPUNC01G30170, OPUNC11G15770, OPUNC01G12410, OPUNC07G17010,
OPUNC07G05780, OPUNC08G13470, OPUNC07G07290, OPUNC04G21730, OPUNC03G12300, OPUNC09G01460, OPUNC03G12980, OPUNC01G28710, OPUNC01G21540, OPUNC08G00400, OPUNC01G38190, EPlOPUG00000004129, OPUNC12G14360, OPUNC11G15480, OPUNC03G29390, OPUNC02G08560, OPUNC04G05280, OPUNC05G03370, OPUNC09G05810, OPUNC04G04430, OPUNC04G03640, OPUNC03G11420, OPUNC10G02080, OPUNC04G08450, OPUNC06G11590,
OPUNC06G05520, OPUNC11G02960, OPUNC05G19760, OPUNC07G14960, OPUNC09G08050, OPUNC03G03010, OPUNC06G03230, OPUNC01G06270, OPUNC10G18170, EPlOPUG00000004132, OPUNC03G24490, OPUNC01G34700, OPUNC06G16890, OPUNC02G22660, OPUNC05G16310, OPUNC05G11210, OPUNC06G00930, OPUNC10G10580, OPUNC10G00950, OPUNC09G09500, OPUNC11G13900, OPUNC03G17010, OPUNC02G02720, OPUNC06G04720, OPUNC04G13400,
OPUNC08G15560, OPUNC02G27420, EPlOPUG00000000802, OPUNC02G23260, OPUNC07G17450, OPUNC10G06880, OPUNC11G17910, OPUNC07G18020, OPUNC09G02070, OPUNC12G07280, OPUNC12G18380, OPUNC06G11340, OPUNC01G32380, OPUNC01G29310, OPUNC01G32020, OPUNC02G23600, OPUNC08G19220, OPUNC09G07980, OPUNC07G01950, OPUNC09G03820, OPUNC09G12270, EPlOPUG00000004822, OPUNC12G05350, OPUNC01G16610, OPUNC08G06040,
OPUNC05G14330, OPUNC01G14070, OPUNC10G10980, OPUNC06G07290, OPUNC05G10010, OPUNC11G07290, OPUNC11G02690, OPUNC03G17180, OPUNC05G12030, OPUNC01G03970, OPUNC01G39230, OPUNC08G01150, OPUNC12G02560, OPUNC02G01000, OPUNC03G02800, OPUNC06G12930, OPUNC12G18530, OPUNC10G02730, OPUNC10G17770, OPUNC03G23700, OPUNC08G16710, OPUNC08G09550, OPUNC04G07410, THI1, OPUNC09G03880,
OPUNC08G09320, OPUNC02G16320, OPUNC12G11890, OPUNC12G06380, OPUNC08G00150, OPUNC12G03280, OPUNC02G03330, OPUNC09G01630, EPlOPUG00000000915, OPUNC09G02410, OPUNC12G10010, OPUNC01G35960, EPlOPUG00000002018, OPUNC07G10240, OPUNC10G06550, OPUNC06G23200, OPUNC05G08540, OPUNC03G09610, OPUNC04G00260, EPlOPUG00000003166, OPUNC02G01150, OPUNC05G11740, OPUNC04G12690, OPUNC09G12880, OPUNC02G17070,
OPUNC12G01830, OPUNC04G17150, OPUNC01G07090, OPUNC07G05430, OPUNC03G35170, EPlOPUG00000002391, OPUNC11G14390, OPUNC03G37430, OPUNC05G17590, OPUNC05G18300, OPUNC03G30570, OPUNC05G12080, OPUNC04G05040, OPUNC04G25610, OPUNC02G18590, OPUNC03G37370, OPUNC02G04510, OPUNC06G19940, OPUNC01G12090, OPUNC02G07100, OPUNC02G27440, OPUNC09G09750, OPUNC12G00170, OPUNC10G17750, OPUNC05G12020,
OPUNC04G17120, OPUNC05G01940, OPUNC11G17150, OPUNC07G19420, OPUNC06G10520, OPUNC01G01970, OPUNC07G18550, OPUNC07G02630, OPUNC05G13140, OPUNC07G04760, OPUNC08G08160, OPUNC02G33200, OPUNC04G15160, EPlOPUG00000005012, OPUNC03G02450, OPUNC06G17140, OPUNC04G19560, OPUNC07G05200, OPUNC10G04740, OPUNC03G22210, OPUNC05G05440, OPUNC01G06300, OPUNC02G08630, OPUNC06G25840, OPUNC03G33720,
OPUNC06G11370, OPUNC08G09380, OPUNC08G04630, OPUNC10G16740, OPUNC12G04780, OPUNC09G13690, OPUNC04G08010, OPUNC01G00460, EPlOPUG00000001365, OPUNC01G39750, OPUNC02G02730, EPlOPUG00000000533, OPUNC04G21350, OPUNC06G25150, OPUNC03G12990, OPUNC11G05720, OPUNC08G18970, OPUNC05G16740, OPUNC11G15990, OPUNC05G11670, OPUNC05G21730, OPUNC03G04550, OPUNC02G19140, OPUNC04G27450, OPUNC07G04850,
OPUNC05G10490, OPUNC03G20380, OPUNC04G14540, OPUNC04G13670, OPUNC12G07590, OPUNC07G21930, OPUNC10G16240, OPUNC01G08950, OPUNC06G17960, OPUNC09G14310, OPUNC07G00990, OPUNC09G08850, OPUNC01G16980, OPUNC07G00920, OPUNC01G19920, OPUNC09G00420, OPUNC05G13430, OPUNC02G33100, OPUNC12G04460, OPUNC08G14200, EPlOPUG00000000286, OPUNC06G02510, OPUNC02G10470, OPUNC07G23300, OPUNC08G03470,
OPUNC01G22620, OPUNC04G08050, OPUNC09G08000, OPUNC11G10030, OPUNC03G05870, OPUNC01G09740, OPUNC01G31020, EPlOPUG00000004661, OPUNC01G26750, OPUNC05G08290, OPUNC07G10090, OPUNC02G11800, OPUNC10G02970, OPUNC11G14530, OPUNC10G06790, OPUNC06G12030, OPUNC08G14510, OPUNC02G01400, OPUNC08G00660, OPUNC05G05160, OPUNC01G01530, OPUNC10G00570, OPUNC02G08930, OPUNC08G16310, OPUNC03G04260,
OPUNC12G18450, OPUNC01G43610, OPUNC01G25190, OPUNC05G12310, OPUNC08G04160, OPUNC08G16870, OPUNC04G25500, OPUNC03G35700, OPUNC07G02930, OPUNC01G07760, OPUNC01G17490, OPUNC04G03350, OPUNC04G06710, OPUNC05G24430, OPUNC04G19980, OPUNC01G08310, OPUNC03G15950, OPUNC11G13770, OPUNC06G13240, OPUNC11G03330, OPUNC05G19940, OPUNC03G20590, OPUNC12G16280, OPUNC05G10890, OPUNC11G03490,
OPUNC06G13970, OPUNC03G32870, OPUNC03G37460, OPUNC07G14390, OPUNC05G22730, OPUNC01G04310, OPUNC02G13910, OPUNC06G08390, OPUNC11G17520, OPUNC07G03810, OPUNC10G02440, OPUNC01G40400, OPUNC01G08060, OPUNC05G13050, OPUNC03G12010, OPUNC02G21780, OPUNC04G01020, OPUNC12G13610, OPUNC01G40570, OPUNC02G02410, OPUNC10G04290, OPUNC04G25450, OPUNC07G17910, OPUNC08G18200, OPUNC10G14490,
OPUNC06G04400, OPUNC11G17070, OPUNC08G12110, EPlOPUG00000000688, OPUNC02G34440, OPUNC09G02300, OPUNC01G18810, OPUNC10G00510, OPUNC06G23540, OPUNC05G22780, OPUNC01G08790, OPUNC09G15440, OPUNC09G13480, OPUNC12G10840, OPUNC01G00280, OPUNC06G20790, EPlOPUG00000003130, OPUNC02G15520, EPlOPUG00000002882, OPUNC12G05080, OPUNC02G06720, OPUNC04G25560, OPUNC08G17700, OPUNC05G17120, OPUNC06G23890,
OPUNC04G00760, OPUNC11G10560, OPUNC09G12370, OPUNC05G09200, OPUNC06G11720, OPUNC10G04550, OPUNC04G10570, OPUNC12G06050, OPUNC01G00730, OPUNC12G08040, OPUNC06G15040, OPUNC08G08900, OPUNC10G06390, OPUNC01G03100, EPlOPUG00000000242, OPUNC08G20900, OPUNC10G12140, OPUNC03G12070, OPUNC05G19560, OPUNC03G27860, OPUNC06G06910, OPUNC06G05140, OPUNC01G09020, OPUNC05G12990, OPUNC02G35230,
OPUNC02G12030, OPUNC09G01550, OPUNC04G12480, OPUNC08G02480, OPUNC01G40850, OPUNC01G43620, OPUNC01G22600, EPlOPUG00000004598, OPUNC07G11050, OPUNC03G32460, OPUNC08G11810, OPUNC12G07250, OPUNC02G00300, OPUNC01G23950, OPUNC08G15500, OPUNC04G24150, OPUNC01G01340, OPUNC04G19260, OPUNC04G15300, OPUNC11G14780, OPUNC04G06010, OPUNC09G00030, OPUNC06G23430, OPUNC02G04030, OPUNC02G30040,
OPUNC04G23380, OPUNC11G13870, OPUNC02G29210, OPUNC03G20620, OPUNC01G20620, OPUNC12G02450, OPUNC06G15430, OPUNC10G10420, EPlOPUG00000003123, OPUNC07G22450, OPUNC08G12470, OPUNC03G06130, OPUNC07G16070, OPUNC05G07940, OPUNC10G04510, OPUNC07G06960, OPUNC09G03020, OPUNC07G10840, OPUNC03G37860, OPUNC05G01850, OPUNC01G25520, OPUNC03G23840, OPUNC05G24920, OPUNC03G19950, OPUNC10G17440,
OPUNC02G17530, EPlOPUG00000002856, OPUNC11G05800, OPUNC02G28320, OPUNC04G22260, OPUNC01G31730, OPUNC03G11400, OPUNC02G08800, EPlOPUG00000001369, OPUNC02G12630, OPUNC01G03880, OPUNC03G23730, OPUNC12G02680, OPUNC05G19980, OPUNC06G12590, OPUNC07G23480, EPlOPUG00000003129, OPUNC06G11320, OPUNC11G16410, OPUNC01G13500, EPlOPUG00000000914, OPUNC12G01490, OPUNC03G23210, OPUNC01G39020, OPUNC03G35090,
EPlOPUG00000003793, OPUNC02G13560, OPUNC04G23870, EPlOPUG00000003580, OPUNC06G25870, OPUNC08G13040, OPUNC01G10600, OPUNC01G11870, OPUNC11G14410, OPUNC10G03610, EPlOPUG00000000378, OPUNC02G35180, OPUNC10G08400, OPUNC03G18760, OPUNC05G12620, OPUNC01G28200, OPUNC03G17560, OPUNC11G15840, OPUNC05G13010, OPUNC10G05290, OPUNC07G20760, OPUNC03G10310, OPUNC03G36420, OPUNC02G18860, OPUNC04G23730,
OPUNC03G01990, OPUNC11G09620, OPUNC03G25400, OPUNC07G23260, OPUNC05G05700, OPUNC01G23370, OPUNC01G38890, OPUNC11G17920, OPUNC01G04460, OPUNC04G13760, OPUNC02G01040, OPUNC09G17460, OPUNC01G25830, OPUNC10G03060, OPUNC07G06650, OPUNC09G02580, OPUNC02G25190, OPUNC03G30950, OPUNC04G27360, OPUNC07G13810, OPUNC07G17990, OPUNC06G13760, OPUNC01G08110, OPUNC09G15860, EPlOPUG00000004630,
EPlOPUG00000002920, OPUNC04G10540, OPUNC11G04330, OPUNC04G06790, OPUNC10G08040, OPUNC01G38060, OPUNC02G21540, EPlOPUG00000002408, OPUNC05G03330, OPUNC03G09600, OPUNC02G01740, OPUNC09G09470, EPlOPUG00000002427, OPUNC11G18680, OPUNC04G02630, OPUNC03G18330, OPUNC01G40760, OPUNC02G15970, EPlOPUG00000004075, OPUNC11G12720, OPUNC06G02840, OPUNC05G08310, OPUNC06G11930, OPUNC07G17350, OPUNC01G40500,
EPlOPUG00000000830, EPlOPUG00000001878, OPUNC12G18360, OPUNC04G26270, OPUNC01G31680, OPUNC06G15520, OPUNC01G19320, OPUNC02G28310, OPUNC02G23220, OPUNC10G14500, OPUNC01G18690, OPUNC03G00470, OPUNC05G04810, OPUNC12G13370, EPlOPUG00000000223, OPUNC02G33050, OPUNC06G22280, OPUNC08G04430, EPlOPUG00000003652, OPUNC09G18080, OPUNC07G11990, OPUNC06G02650, OPUNC03G22500, OPUNC05G07110, OPUNC12G05930,
OPUNC11G11330, OPUNC12G07910, OPUNC03G09780, OPUNC01G34400, OPUNC11G13760, OPUNC01G04120, OPUNC05G19790, OPUNC01G41280, OPUNC11G15150, OPUNC06G25930, OPUNC07G07340, OPUNC06G05530, OPUNC03G37400, OPUNC04G02140, OPUNC07G13710, OPUNC07G10270, OPUNC09G14760, OPUNC01G34940, OPUNC03G29430, OPUNC06G08200, OPUNC05G17760, OPUNC02G26440, OPUNC07G21520, OPUNC12G16750, OPUNC03G11870,
OPUNC02G22330, OPUNC01G03960, OPUNC11G04200, OPUNC05G21040, OPUNC06G06090, OPUNC12G07180, OPUNC04G24780, EPlOPUG00000001296, OPUNC07G04690, OPUNC02G03610, EPlOPUG00000004599, OPUNC01G08250, OPUNC08G09580, OPUNC10G11000, OPUNC05G16950, OPUNC11G10550, OPUNC01G18060, OPUNC06G09580, OPUNC04G02370, OPUNC02G15980, OPUNC03G07220, OPUNC07G07630, OPUNC11G06220, OPUNC07G25010, OPUNC05G10820,
OPUNC07G14500, OPUNC01G42280, OPUNC02G13100, OPUNC08G04140, OPUNC06G12240, OPUNC02G08580, OPUNC12G06690, OPUNC05G11170, OPUNC11G18500, OPUNC07G15830, OPUNC08G16850, OPUNC07G18490, OPUNC12G07310, OPUNC03G12230, OPUNC08G11680, OPUNC03G30200, OPUNC02G33170, OPUNC08G18190, EPlOPUG00000004631, OPUNC02G10440, OPUNC01G29340, OPUNC07G12750, OPUNC03G21990, OPUNC09G12350, OPUNC06G12410,
OPUNC01G08660, OPUNC09G13040, OPUNC12G18010, EPlOPUG00000002409, OPUNC09G06760, OPUNC07G01690, OPUNC02G16190, OPUNC10G17200, OPUNC06G09930, OPUNC01G44900, OPUNC11G02880, OPUNC08G20610, OPUNC04G10530, OPUNC03G19150, OPUNC04G02310, OPUNC08G03370, OPUNC01G31240, OPUNC11G15390, OPUNC04G11300, OPUNC01G12760, OPUNC10G07610, OPUNC10G11740, OPUNC03G09280, OPUNC01G27840, OPUNC10G10950,
OPUNC04G28050, OPUNC12G06680, OPUNC02G02510, OPUNC04G08780, OPUNC01G28660, OPUNC07G23930, OPUNC02G34450, OPUNC03G23930, OPUNC08G01790, OPUNC05G14400, OPUNC08G10850, OPUNC03G32730, OPUNC02G33040, OPUNC09G12480, OPUNC01G05670, OPUNC01G25890, OPUNC10G10850, OPUNC01G01770, OPUNC01G38270, OPUNC03G30400, OPUNC03G13810, OPUNC02G07770, OPUNC01G00290, OPUNC02G00680, EPlOPUG00000000831,
OPUNC12G11780, OPUNC02G17750, OPUNC06G07270, OPUNC06G14560, OPUNC09G15960, OPUNC06G06230, OPUNC01G34060, OPUNC07G13470, OPUNC12G15670, OPUNC07G12580, OPUNC10G07200, OPUNC06G18770, OPUNC05G17030, OPUNC02G20810, OPUNC06G23420, OPUNC06G06040, OPUNC07G15150, OPUNC05G16440, OPUNC03G25590, OPUNC01G18710, EPlOPUG00000005185, OPUNC12G08990, OPUNC03G20480, OPUNC01G35670, OPUNC06G24120,
OPUNC12G06350, OPUNC11G07450, OPUNC09G10490, OPUNC01G41660, OPUNC07G00250, OPUNC06G02490, OPUNC04G08820, OPUNC08G08340, OPUNC01G21180, OPUNC08G14570, OPUNC05G19590, OPUNC07G01780, OPUNC11G14130, OPUNC11G16770, OPUNC01G37100, OPUNC09G06360, OPUNC01G08750, OPUNC07G01240, OPUNC05G22500, OPUNC06G20420, OPUNC01G18110, OPUNC12G08490, OPUNC06G11360, OPUNC02G00330, OPUNC12G03660,
OPUNC07G05340, OPUNC03G02440
